Organism: Pedobacter psychroterrae. Proteins placed by automatic annotation (unreviewed entries).

Sub-pathway: (S)-malate from fumarate
Step 1 of 1: fumarate hydratase (EC 4.2.1.2). Genes: fumC (EZ437_04935, A0A4R0NT40)
  (S)-malate = fumarate + H2O [RHEA:12460]

Sub-pathway: oxaloacetate from (S)-malate (quinone route)
Step 1 of 1: malate dehydrogenase (quinone) (EC 1.1.5.4). Genes: mqo (EZ437_15330, A0A4R0NJT2)
  (S)-malate + a quinone = a quinol + oxaloacetate [RHEA:46012]

Sub-pathway: isocitrate from oxaloacetate
Step 1 of 2: citrate synthase (unknown stereospecificity) (EC 2.3.3.16); citrate (Si)-synthase (EC 2.3.3.1). Genes: EZ437_13510 (A0A4R0NNB7)
  oxaloacetate + acetyl-CoA + H2O = citrate + CoA + H(+) [RHEA:16845]
Step 2 of 2: aconitate hydratase (EC 4.2.1.3). Genes: EZ437_06985 (A0A4R0NRG2)
  citrate = D-threo-isocitrate [RHEA:10336]

Sub-pathway: succinate from succinyl-CoA (ligase route)
Step 1 of 1: succinate--CoA ligase (ADP-forming) (EC 6.2.1.5); succinate--CoA ligase (GDP-forming) (EC 6.2.1.4). Genes: sucC (EZ437_16525, A0A4R0NJ57), sucD (EZ437_07105, A0A4R0NVV5)
  succinate + ATP + CoA = succinyl-CoA + ADP + phosphate [RHEA:17661]
  GTP + succinate + CoA = succinyl-CoA + GDP + phosphate [RHEA:22120]

Pathway: tricarboxylic acid cycle (carbohydrate metabolism) in Pedobacter psychroterrae.
